FMN biosynthesis in Pontibacterium sinense

Class: Cofactor biosynthesis. Proteins placed by automatic annotation (unreviewed entries).

Sub-pathway: FMN from riboflavin (ATP route)
Step 1 of 1: riboflavin kinase (EC 2.7.1.26); FAD synthase (EC 2.7.7.2). Genes: ribF (IOQ59_06940, A0A8J7K5H8)
  riboflavin + ATP = FMN + ADP + H(+) [RHEA:14357]
  FMN + ATP + H(+) = FAD + diphosphate [RHEA:17237]
